Aminobenzoate degradation - Geomonas oryzisoli
KEGG pathway ger00627
Organism: Geomonas oryzisoli (Prokaryotes > Bacteria > Thermodesulfobacteriota > Geomonas)
The steps and any description are KEGG's general ones. This genome's genes are matched to them by orthology.
Only part of this genome's gene assignments is listed here.
Class: Metabolism > Xenobiotics biodegradation and metabolism

Reactions
  Benzoyl phosphate => Benzoate. Benzoyl phosphate + H2O <=> Benzoate + Orthophosphate (R01421, EC 3.6.1.7). Catalysed by acylphosphatase: KP004_03480.
  Phenol => 4-Hydroxybenzoate. 4-Hydroxybenzoate <=> Phenol + CO2 (R01238, EC 4.1.1.61). Catalysed by flavin prenyltransferase: KP004_17935.
